DNA damage response > photoreactivation > class II photolyase (PHR1)
Helianthus annuus, MapMan bin assignment (PLAZA 5.0)

Identifier: 14.9.2
Parent bin: DNA damage response > photoreactivation

Genes assigned to this bin (1):
- HanXRQChr07g0188641
